Organism: Motacilla alba. Proteins placed by automatic annotation (unreviewed entries).

Other members. Genes: Pisd (MOTALB_R13349, A0A7K5BK92), Pcyt2 (MOTALB_R10394, A0A7K5CKV5)

Pathway: phosphatidylethanolamine biosynthesis (phospholipid metabolism) in Motacilla alba.
